Glycerolipid metabolism in Helobdella robusta

Class: Lipid metabolism. Proteins placed by automatic annotation (unreviewed entries).

Other members. Genes: 20212672 (T1FV26), 20212844 (T1FVJ8)
